Pathway: Folate biosynthesis - Desulfoscipio sp. L
KEGG pathway desl00790
Organism: Desulfoscipio sp. L (Prokaryotes > Bacteria > Clostridia > Desulfoscipio)
Derived from the reference map by orthology, which does not show that the pathway is active here.
Only part of this genome's gene assignments is listed here.
Class: Metabolism > Metabolism of cofactors and vitamins

[Reactions]
  6-(Hydroxymethyl)-7,8-dihydropterin => 6-Hydroxymethyl-7,8-dihydropterin diphosphate. ATP + 6-(Hydroxymethyl)-7,8-dihydropterin <=> AMP + 6-Hydroxymethyl-7,8-dihydropterin diphosphate (R03503, EC 2.7.6.3). Catalysed by 2-amino-4-hydroxy-6-hydroxymethyldihydropteridine diphosphokinase: folK (ABDB91_00865).
  6-(Hydroxymethyl)-7,8-dihydropterin => Dihydropteroate. 6-(Hydroxymethyl)-7,8-dihydropterin + 4-Aminobenzoate <=> Dihydropteroate + H2O (R03066, EC 2.5.1.15). Catalysed by dihydropteroate synthase: folP (ABDB91_00855).
  6-Hydroxymethyl-7,8-dihydropterin diphosphate => Dihydropteroate. 6-Hydroxymethyl-7,8-dihydropterin diphosphate + 4-Aminobenzoate <=> Diphosphate + Dihydropteroate (R03067, EC 2.5.1.15). Catalysed by dihydropteroate synthase: folP.
